Pathway: Exopolysaccharide biosynthesis - Candidatus Sulfidibacterium hydrothermale
KEGG pathway shyr00543
Organism: Candidatus Sulfidibacterium hydrothermale (Prokaryotes > Bacteria > Bacteroidota > Sulfidibacterium)
The steps and any description are KEGG's general ones. This genome's genes are matched to them by orthology.
Class: Metabolism > Glycan biosynthesis and metabolism

Extracellular polysaccharides or exopolysaccharides (EPS) are diverse macromolecules synthesized by microorganisms and secreted into the surrounding environment. Major parts of biofilms for bacterial communities are formed by exopolysaccharides, such as colonic acid, alginate, Psl polysaccharide, poly-N-acetyl-glucosamine and vibrio polysaccharide. Other examples of EPSs include amylovoran and stewartan in plant-pathogenic bacteria, as well as industrially used xanthan.

Genes:
LA303_00370: WecB/TagA/CpsF family glycosyltransferase [K02852; EC 2.4.1.180]
LA303_00400: serine acetyltransferase [K00640; EC 2.3.1.30]
